Oxidative phosphorylation - Solenopsis invicta (red fire ant)
KEGG pathway soc00190
Organism: Solenopsis invicta (red fire ant) (Eukaryotes > Animals > Insects > Hymenoptera)
The steps and any description are KEGG's general ones. This genome's genes are matched to them by orthology.
Class: Metabolism > Energy metabolism

Reactions:
  Succinate + Quinone => Fumarate + Hydroquinone. Quinone + Succinate <=> Hydroquinone + Fumarate (R02164, EC 1.3.5.1). Catalysed by succinate dehydrogenase (ubiquinone) flavoprotein subunit: SdhA (105195992), 105196038; succinate dehydrogenase (ubiquinone) iron-sulfur subunit: 105195434, SdhB (105200227), 113005339, 120359296; succinate dehydrogenase (ubiquinone) cytochrome b560 subunit: 105196867; succinate dehydrogenase (ubiquinone) membrane anchor subunit: SdhD (105203611).
  Ubiquinone + NADH + H+ => Ubiquinol + NAD+. Ubiquinone + NADH + H+ + 4 H+ <=> Ubiquinol + NAD+ + 4 H+ (R11945, EC 7.1.1.2). Catalysed by NADH-ubiquinone oxidoreductase chain 1: ND1 (9977800); NADH-ubiquinone oxidoreductase chain 2: ND2 (9977801); NADH-ubiquinone oxidoreductase chain 3: ND3 (9977794); NADH-ubiquinone oxidoreductase chain 4: ND4 (9977796); NADH-ubiquinone oxidoreductase chain 4L: ND4L (9977797); NADH-ubiquinone oxidoreductase chain 5: ND5 (9977795); NADH-ubiquinone oxidoreductase chain 6: ND6 (9977798); NADH dehydrogenase (ubiquinone) Fe-S protein 1: ND-75 (105201161); NADH dehydrogenase (ubiquinone) Fe-S protein 2: ND-49 (105193097); NADH dehydrogenase (ubiquinone) Fe-S protein 3: ND-30 (105194796); NADH dehydrogenase (ubiquinone) Fe-S protein 7: 105200701; NADH dehydrogenase (ubiquinone) Fe-S protein 8: ND-23 (105204727); NADH dehydrogenase (ubiquinone) flavoprotein 1: ND-51 (105198401); NADH dehydrogenase (ubiquinone) flavoprotein 2: ND-24 (105207997).
  Ubiquinone + Succinate <=> Ubiquinol + Fumarate (R13223, EC 1.3.5.1). Catalysed by succinate dehydrogenase (ubiquinone) flavoprotein subunit: SdhA, 105196038; succinate dehydrogenase (ubiquinone) iron-sulfur subunit: 105195434, SdhB, 113005339, 120359296.

Other genes on the map:
  ND-18 (105193622): NADH dehydrogenase [ubiquinone] iron-sulfur protein 4, mitochondrial isoform X1 [K03937]
  ND-15 (105206452): uncharacterized protein LOC105206452 [K03938]
  ND-13A (105200610): NADH dehydrogenase [ubiquinone] iron-sulfur protein 6, mitochondrial [K03939]
  113002981: uncharacterized protein LOC113002981 [K03945]
  ND-B8 (105200187): NADH dehydrogenase [ubiquinone] 1 alpha subcomplex subunit 2 [K03946]
  105196270: cytochrome c oxidase subunit NDUFA4 [K03948]
  ND-MLRQ (105205704): cytochrome c oxidase subunit NDUFA4 [K03948]
  ND-13B (105202372): NADH dehydrogenase [ubiquinone] 1 alpha subcomplex subunit 5 [K03949]
  ND-B14 (105203748): NADH dehydrogenase [ubiquinone] 1 alpha subcomplex subunit 6 [K03950]
  105198391: NADH dehydrogenase [ubiquinone] 1 alpha subcomplex subunit 7 [K03951]
  ND-19 (105196662): NADH dehydrogenase [ubiquinone] 1 alpha subcomplex subunit 8 [K03952]
  105194795: NADH dehydrogenase [ubiquinone] 1 alpha subcomplex subunit 9, mitochondrial isoform X1 [K03953]
  ND-39 (105199103): NADH dehydrogenase [ubiquinone] 1 alpha subcomplex subunit 9, mitochondrial [K03953]
  105203206: LOW QUALITY PROTEIN: NADH dehydrogenase [ubiquinone] 1 alpha subcomplex subunit 9, mitochondrial-like [K03953]
  ND-42 (105206001): NADH dehydrogenase [ubiquinone] 1 alpha subcomplex subunit 10, mitochondrial [K03954]
  ND-ACP (105195531): acyl carrier protein, mitochondrial isoform X1 [K03955]
  105197341: uncharacterized protein LOC105197341 [K03956]
  ND-B17.2 (105202652): NADH dehydrogenase [ubiquinone] 1 alpha subcomplex subunit 12 [K11352]
  ND-B16.6 (105197703): NADH dehydrogenase [ubiquinone] 1 alpha subcomplex subunit 13 [K11353]
  ND-MNLL (105205128): NADH dehydrogenase [ubiquinone] 1 beta subcomplex subunit 1 [K03957]
  Ndufb2 (105192844): NADH dehydrogenase [ubiquinone] 1 beta subcomplex subunit 2, mitochondrial [K03958]
  ND-B12 (105204081): NADH dehydrogenase [ubiquinone] 1 beta subcomplex subunit 3 [K03959]
  ND-B15 (105201299): uncharacterized protein LOC105201299 [K03960]
  ND-SGDH (105196538): NADH dehydrogenase [ubiquinone] 1 beta subcomplex subunit 5, mitochondrial [K03961]
  ND-B17 (105200149): uncharacterized protein LOC105200149 [K03962]
  ND-B18 (105207317): NADH dehydrogenase [ubiquinone] 1 beta subcomplex subunit 7 [K03963]
  ND-ASHI (105202028): NADH dehydrogenase [ubiquinone] 1 beta subcomplex subunit 8, mitochondrial [K03964]
  ND-B22 (105195700): NADH dehydrogenase [ubiquinone] 1 beta subcomplex subunit 9 [K03965]
  ND-PDSW (105194995): NADH dehydrogenase [ubiquinone] 1 beta subcomplex subunit 10 [K03966]
  NP15.6 (105199100): NADH dehydrogenase [ubiquinone] 1 beta subcomplex subunit 11, mitochondrial [K11351]
  ND-B14.5B (105207754): NADH dehydrogenase [ubiquinone] 1 subunit C2 [K03968]
  105199813: cytochrome b-c1 complex subunit Rieske, mitochondrial-like [K00411; EC 7.1.1.8]
  RFeSP (105200732): cytochrome b-c1 complex subunit Rieske, mitochondrial [K00411; EC 7.1.1.8]
  CYTB (9977799): cytochrome b [K00412]
  Cyt-c1 (105197216): cytochrome c1, heme protein, mitochondrial [K00413]
  105207837: cytochrome c1-2, heme protein, mitochondrial [K00413]
  UQCR-C2 (105193667): cytochrome b-c1 complex subunit 2, mitochondrial [K00415]
  UQCR-11 (105205432): cytochrome b-c1 complex subunit 6, mitochondrial [K00416]
  105192818: cytochrome b-c1 complex subunit 7 [K00417]
  105206215: cytochrome b-c1 complex subunit 7 [K00417]
  UQCR-Q (105204667): cytochrome b-c1 complex subunit 8 [K00418]
  105207599: cytochrome b-c1 complex subunit 8 [K00418]
  ox (105203806): cytochrome b-c1 complex subunit 9 [K00419]
  UQCR-6.4 (105201429): cytochrome b-c1 complex subunit 10 [K00420]
  Cox10 (105204723): protoheme IX farnesyltransferase, mitochondrial [K02257; EC 2.5.1.141]
  COX3 (9977793): cytochrome c oxidase subunit III [K02262]
  COX1 (9977802): cytochrome c oxidase subunit I [K02256; EC 7.1.1.9]
  COX2 (9977790): cytochrome c oxidase subunit II [K02261]
  105195100: cytochrome c oxidase subunit 4 isoform 1, mitochondrial [K02263]
  COX5A (105194774): cytochrome c oxidase subunit 5A, mitochondrial [K02264]
  105198860: cytochrome c oxidase subunit 5B, mitochondrial [K02265]
  105203815: cytochrome c oxidase subunit 6A1, mitochondrial [K02266]
  105194104: cytochrome c oxidase subunit 6B2 isoform X2 [K02267]
  105197989: cytochrome c oxidase subunit 6B1 [K02267]
  Cox6c (105200770): cytochrome c oxidase subunit 6C [K02268]
  105198674: cytochrome c oxidase subunit 7A1, mitochondrial [K02270]
  COX7C (105205742): cytochrome c oxidase subunit 7C, mitochondrial [K02272]
  Cox11 (105196319): cytochrome c oxidase assembly protein COX11, mitochondrial [K02258]
  105200839: cytochrome c oxidase assembly protein COX15 homolog [K02259; EC 1.17.99.9]
  Cox17 (105194240): cytochrome c oxidase copper chaperone [K02260]
  120359884: cytochrome c oxidase copper chaperone-like [K02260]
  105193719: cytochrome c [K08738]
  CytC (105199197): cytochrome c [K08738]
  blw (105201805): ATP synthase subunit alpha, mitochondrial [K02132]
  ATPsynbeta (105200958): ATP synthase subunit beta, mitochondrial [K02133; EC 7.1.2.2]
  ATPsyngamma (105194720): ATP synthase subunit gamma, mitochondrial [K02136]
  ATPsyndelta (105194061): ATP synthase subunit delta, mitochondrial [K02134]
  105201893: protein stunted isoform X1 [K02135]
  ATPsynO (105193164): ATP synthase subunit O, mitochondrial [K02137]
  ATP6 (9977792): ATP synthase F0 subunit 6 [K02126]
  ATPsynB (105195850): ATP synthase subunit b, mitochondrial [K02127]
  ATPsynC (105196895): ATP synthase lipid-binding protein, mitochondrial [K02128]
  ATPsynD (105193662): ATP synthase subunit d, mitochondrial [K02138]
  ATPsynE (105194650): uncharacterized protein LOC105194650 [K02129]
  ATPsynF (105192870): putative ATP synthase subunit f, mitochondrial [K02130]
  ATPsynG (105193766): ATP synthase subunit g, mitochondrial [K02140]
  ATPsynCF6 (105199659): ATP synthase-coupling factor 6, mitochondrial [K02131]
  ATP8 (9977791): ATP synthase F0 subunit 8 [K02125]
  105198578: V-type proton ATPase catalytic subunit [K02145; EC 7.1.2.2]
  Vha55 (105203019): V-type proton ATPase subunit [K02147]
  Vha44 (105204453): V-type proton ATPase subunit [K02148]

Modules complete in this genome:
  NADH:ubiquinone oxidoreductase, mitochondria (M00142)
  NADH dehydrogenase (ubiquinone) Fe-S protein/flavoprotein complex, mitochondria (M00143)
  Succinate dehydrogenase (ubiquinone) (M00148)
  Cytochrome bc1 complex respiratory unit (M00151)
  Cytochrome c oxidase (M00154)
  F-type ATPase, eukaryotes (M00158)
  V-type ATPase, eukaryotes (M00160)
